One subsystem of Gut microbiome atlas model msp_1568, a genome-scale metabolic model of unclassified Prevotella (metagenomic species pangenome msp_1568): 11 reactions.
The model file names no subsystems; reactions are grouped by the subsystem or pathway that their identifiers have in BiGG, VMH, KEGG or MetaCyc, so a group may be only a fragment of its pathway.

- NADH + H+ + Glycerone-phosphate → NAD + Glycerol-3-phosphate in the cytosol. sn-Glycerol-3-phosphate:NAD+ 2-oxidoreductase (EC 1.1.1.8, 1.1.1.94, 1.1.1.261), no gene assigned.
- NADPH + H+ + Glycerone-phosphate → NADP + Glycerol-3-phosphate in the cytosol. sn-Glycerol-3-phosphate:NADP+ 2-oxidoreductase (EC 1.1.1.261, 1.1.1.94), no gene assigned.
- H2O + Glycerophosphocholine → Glycerol-3-phosphate + Choline in the cytosol. sn-Glycero-3-phosphocholine glycerophosphohydrolase (EC 3.1.4.2, 3.1.4.46), no gene assigned.
- H2O + Glycerophosphoethanolamine → Glycerol-3-phosphate + Aminoethanol in the cytosol. sn-Glycero-3-phosphoethanolamine glycerophosphohydrolase (EC 3.1.4.2, 3.1.4.46), no gene assigned.
- H2O + Lecithin → Phosphocholine + 1,2-Diacyl-sn-glycerol in the cytosol. Phosphatidylcholine cholinephosphohydrolase (EC 3.1.4.3), no gene assigned.
- CTP + 1,2-diacyl-sn-glycerol 3-phosphate ⇌ PPi + CDP-diacylglycerol in the cytosol. CTP:phosphatidate cytidyltransferase (EC 2.7.7.41), no gene assigned.
- H2O + Phosphatidylglycerophosphate → Phosphate + H+ + Phosphatidylglycerol in the cytosol. Phosphatidylglycerophosphate phosphohydrolase (EC 3.1.3.27), no gene assigned.
- H2O + Phosphatidylglycerol → Glycerol-3-phosphate + 1,2-Diacyl-sn-glycerol in the cytosol. Phosphatidylglycerol cholinephosphohydrolase (EC 3.1.4.3), no gene assigned.
- 2 Phosphatidylglycerol ⇌ Glycerol + Cardiolipin in the cytosol. cardiolipin synthase (EC 2.7.8.-), no gene assigned.
- H+ + ps_BS → CO2 + Phosphatidylethanolamine in the cytosol. Phsophatidyl-L-serine carboxy-lyase (EC 4.1.1.65), no gene assigned.
- H2O + H+ + Phosphatidylethanolamine → Phosphoethanolamine + 1,2-Diacyl-sn-glycerol in the cytosol. Phosphatidylethanolamine cholinephosphohydrolase (EC 3.1.4.3), no gene assigned.

Subsystem: Glycerophospholipid metabolism